Organism: Kingella denitrificans ATCC 33394. Proteins placed by automatic annotation (unreviewed entries).

Sub-pathway: (S)-lactate from pyruvate
Step 1 of 1: L-lactate dehydrogenase (EC 1.1.1.27). Genes: ldh (HMPREF9098_1653, F0F0L8)
  (S)-lactate + NAD(+) = pyruvate + NADH + H(+) [RHEA:23444]

Pathway: pyruvate fermentation to lactate (fermentation) in Kingella denitrificans ATCC 33394.
